A KEGG organism pathway
Organism: Cetobacterium somerae (Prokaryotes > Bacteria > Fusobacteriota > Cetobacterium)
Projected from a reference pathway through KEGG orthologs, so not all of it need apply to this organism.

[Reactions]
  L-Tyrosine <=> 3-(4-Hydroxyphenyl)pyruvate. L-Tyrosine + 2-Oxoglutarate <=> 3-(4-Hydroxyphenyl)pyruvate + L-Glutamate (R00734, EC 2.6.1.1). Catalysed by aspartate aminotransferase: MKD34_06635, MKD34_07305.
  L-Tyrosine <=> Phenol. L-Tyrosine + H2O <=> Phenol + Pyruvate + Ammonia (R00728, EC 4.1.99.2). Catalysed by tyrosine phenol-lyase: MKD34_06135.
  3,4-Dihydroxyphenylethyleneglycol <=> 3,4-Dihydroxymandelaldehyde. 3,4-Dihydroxyphenylethyleneglycol + NAD+ <=> 3,4-Dihydroxymandelaldehyde + NADH + H+ (R04880, EC 1.1.1.1). Catalysed by acetaldehyde dehydrogenase / alcohol dehydrogenase: adhE (MKD34_07070); alcohol dehydrogenase: yiaY (MKD34_04815).

This pathway is Tyrosine metabolism - Cetobacterium somerae.
KEGG pathway csom00350
Class: Metabolism > Amino acid metabolism
